Two-component system - Chryseobacterium capnotolerans
KEGG pathway ccao02020
Organism: Chryseobacterium capnotolerans (Prokaryotes > Bacteria > Bacteroidota > Chryseobacterium)
Projected from a reference pathway through KEGG orthologs, so not all of it need apply to this organism.
Class: Environmental Information Processing > Signal transduction

Two-component signal transduction systems enable bacteria to sense, respond, and adapt to changes in their environment or in their intracellular state. Each two-component system consists of a sensor protein-histidine kinase (HK) and a response regulator (RR). In the prototypical two-component pathway, the sensor HK phosphorylates its own conserved His residue in response to a signal(s) in the environment. Subsequently, the phosphoryl group of HK is transferred onto a specific Asp residue on the RR. The activated RR can then effect changes in cellular physiology, often by regulating gene expression. Two-component pathways thus often enable cells to sense and respond to stimuli by inducing changes in transcription.

## Interactions and regulation (reference wiring, genes placed by orthology)
Orthophosphate is linked to H5J24_19545 [phoR]/H5J24_21315 [phoR] (relation type not given).
H5J24_19545 [phoR]/H5J24_21315 [phoR] activates H5J24_04155 [phoB1] by phosphorylation.
H5J24_04155 [phoB1] induces expression of H5J24_00100 [ALP] and H5J24_18545 [phoD].
Potassium cation activates H5J24_16905 [kdpD].

## Genes
H5J24_19545: HAMP domain-containing histidine kinase [K07636; EC 2.7.13.3]
H5J24_21315: HAMP domain-containing histidine kinase [K07636; EC 2.7.13.3]
H5J24_04155: response regulator transcription factor [K07658]
H5J24_00100: alkaline phosphatase [K01077; EC 3.1.3.1]
H5J24_18545: alkaline phosphatase D family protein [K01113; EC 3.1.3.1]
H5J24_20420: trypsin-like peptidase domain-containing protein [K04771; EC 3.4.21.107]
H5J24_16905: sensor protein KdpD [K07646; EC 2.7.13.3]
kdpA (H5J24_16925): potassium-transporting ATPase subunit KdpA [K01546]
kdpB (H5J24_16920): potassium-transporting ATPase subunit KdpB [K01547; EC 7.2.2.6]
kdpC (H5J24_16915): K(+)-transporting ATPase subunit C [K01548]
dnaA (H5J24_13580): chromosomal replication initiator protein DnaA [K02313]
H5J24_01660: VanW family protein [K18346]
H5J24_20005: TonB-dependent receptor [K19611]
H5J24_19185: lantibiotic dehydratase family protein [K20483; EC 3.13.2.4]
H5J24_23355: response regulator transcription factor [K07687]
H5J24_12745: HAMP domain-containing histidine kinase [K07678; EC 2.7.13.3]
H5J24_21620: glutamine synthetase III [K01915; EC 6.3.1.2]
H5J24_08555: acetyl-CoA C-acyltransferase [K00626; EC 2.3.1.9]
H5J24_11015: acetyl-CoA C-acyltransferase [K00626; EC 2.3.1.9]
H5J24_21415: acetyl-CoA C-acetyltransferase [K00626; EC 2.3.1.9]
H5J24_01605: cation:dicarboxylase symporter family transporter [K11103]
H5J24_13775: dicarboxylate/amino acid:cation symporter [K11103]
rpoN (H5J24_03080): RNA polymerase factor sigma-54 [K03092]
H5J24_07410: chemotaxis protein CheB [K03412; EC 3.1.1.61, 3.5.1.44]
H5J24_03855: GAF domain-containing protein [K11354; EC 2.7.13.3]
glsA (H5J24_05330): glutaminase A [K01425; EC 3.5.1.2]
ccoN (H5J24_01740): cytochrome-c oxidase, cbb3-type subunit I [K15862; EC 7.1.1.9]
ccoN (H5J24_24130): cytochrome-c oxidase, cbb3-type subunit I [K15862; EC 7.1.1.9]
H5J24_24120: c-type cytochrome [K00406]
H5J24_13810: cytochrome ubiquinol oxidase subunit I [K00425; EC 7.1.1.7]
H5J24_13815: cytochrome d ubiquinol oxidase subunit II [K00426; EC 7.1.1.7]
H5J24_08025: TolC family protein [K12340]
H5J24_08345: TolC family protein [K12340]
H5J24_12665: TolC family protein [K12340]
H5J24_13535: TolC family protein [K12340]
H5J24_16705: TolC family protein [K12340]
H5J24_22490: TolC family protein [K12340]
H5J24_03240: polysaccharide biosynthesis/export family protein [K01991]
H5J24_09550: polysaccharide export protein [K01991]
H5J24_13575: low molecular weight phosphotyrosine protein phosphatase [K25307; EC 3.1.3.48]
H5J24_09545: hypothetical protein [K16692; EC 2.7.10.3]
